Lipoprotein biosynthesis (signal peptide cleavage) in Pseudomonas linyingensis

Class: Protein modification. Proteins placed by automatic annotation (unreviewed entries).

Other members. Genes: lspA (SAMN05216201_10788, A0A1H6XX15)
